Fatty acid activation in Rhodoferax antarcticus DSM 24876
Subsystem of EMBL GEMs Rhodoferax antarcticus DSM 24876, a genome-scale metabolic model of Rhodoferax antarcticus DSM 24876. It holds 3 reactions and 3 genes.
The model file names no subsystems; reactions are grouped by the subsystem or pathway that their identifiers have in BiGG, VMH, KEGG or MetaCyc, so a group may be only a fragment of its pathway.

1. Fatty acid  CoA ligase  hexadecanoate, EC 6.2.1.3
   ATP + CoA + Hexadecanoate (n-C16:0) → AMP + Palmitoyl-CoA (n-C16:0CoA) + Diphosphate  (cytosol)
   Genes: WP_075585244.1 or WP_075587240.1 or WP_075587564.1

2. Fatty acid  CoA ligase  hexadecenoate
   ATP + CoA + Hexadecenoate (n-C16:1) → AMP + Hexadecenoyl-CoA (n-C16:1CoA) + Diphosphate  (cytosol)
   Genes: WP_075587240.1

3. Fatty acid  CoA ligase  octadecenoate
   ATP + CoA + Octadecenoate (n-C18:1) → AMP + Octadecenoyl-CoA (n-C18:1CoA) + Diphosphate  (cytosol)
   Genes: WP_075587240.1